Organism: Halothermothrix orenii H 168. Proteins placed by automatic annotation (unreviewed entries).

Sub-pathway: 2-hydroxy-3-oxobutyl phosphate from D-ribulose 5-phosphate
Step 1 of 1: 3,4-dihydroxy-2-butanone-4-phosphate synthase (EC 4.1.99.12); GTP cyclohydrolase II (EC 3.5.4.25). Genes: ribBA (Hore_08550, B8CWE2), ribBA (Hore_10010, B8CWT8)
  D-ribulose 5-phosphate = (2S)-2-hydroxy-3-oxobutyl phosphate + formate + H(+) [RHEA:18457]
  GTP + 4 H2O = 2,5-diamino-6-hydroxy-4-(5-phosphoribosylamino)-pyrimidine + formate + 2 phosphate + 3 H(+) [RHEA:23704]

Sub-pathway: 5-amino-6-(D-ribitylamino)uracil from GTP
Step 2 of 4: diaminohydroxyphosphoribosylaminopyrimidine deaminase (EC 3.5.4.26); 5-amino-6-(5-phosphoribosylamino)uracil reductase (EC 1.1.1.193). Genes: Hore_08530 (B8CWE0), Hore_09990 (B8CWT6)
  2,5-diamino-6-hydroxy-4-(5-phosphoribosylamino)-pyrimidine + H2O + H(+) = 5-amino-6-(5-phospho-D-ribosylamino)uracil + NH4(+) [RHEA:21868]
  5-amino-6-(5-phospho-D-ribitylamino)uracil + NADP(+) = 5-amino-6-(5-phospho-D-ribosylamino)uracil + NADPH + H(+) [RHEA:17845]

Sub-pathway: riboflavin from 2-hydroxy-3-oxobutyl phosphate and 5-amino-6-(D-ribitylamino)uracil
Step 1 of 2: 6,7-dimethyl-8-ribityllumazine synthase (EC 2.5.1.78). Genes: ribH (Hore_08560, B8CWE3), ribH (Hore_10020, B8CWT9)
  (2S)-2-hydroxy-3-oxobutyl phosphate + 5-amino-6-(D-ribitylamino)uracil = 6,7-dimethyl-8-(1-D-ribityl)lumazine + phosphate + 2 H2O + H(+) [RHEA:26152]

Pathway: riboflavin biosynthesis (cofactor biosynthesis) in Halothermothrix orenii H 168.
